Phytohormone action > gibberellin > biosynthesis > gibberellin 20-oxidase
Asparagus officinalis, MapMan bin assignment (PLAZA 5.0)

Identifier: 11.6.1.5
Parent bin: Phytohormone action > gibberellin > biosynthesis

Genes assigned to this bin (5):
evm.TU.AsparagusV1_04.2753.V1.1, evm.TU.AsparagusV1_03.1203.V1.1, evm.TU.AsparagusV1_02.659.V1.1, evm.TU.AsparagusV1_03.1195.V1.1, evm.TU.AsparagusV1_04.2245.V1.1
